One subsystem of Haecon_GEMv0.2 (haecon-GEM), a genome-scale metabolic model of Haemonchus contortus: 8 reactions and 2 genes.

1. superoxide:superoxide oxidoreductase, EC 1.15.1.1
   2 H+ + 2 O2- → H2O2 + O2  (cytosol)
   Genes: V3C99_012721
   Evidence: PMID 17603022, 6240978, 7876265

2. hydrogen-peroxide:hydrogen-peroxide oxidoreductase, EC 1.11.1.6
   2 H2O2 → 2 H2O + O2  (cytosol)
   Genes: V3C99_013368
   Evidence: PMID 12054464, 1657986

3. hydrogen-peroxide:hydrogen-peroxide oxidoreductase, EC 1.11.1.6
   2 H2O2 → 2 H2O + O2  (mitochondria)
   Genes: V3C99_013368
   Evidence: PMID 12054464, 1657986

4. bilirubin-glucuronoside:bilirubin-glucuronoside D-glucuronosyltransferase, EC 2.4.1.95
   bilirubin + bilirubin-bisglucuronoside → 2 bilirubin-monoglucuronoside  (endoplasmic reticulum)

5. MAR06608
   hydroxide ⇌ hydroxyl radical  (cytosol)

6. superoxide:superoxide oxidoreductase, EC 1.15.1.1
   2 H+ + 2 O2- → H2O2 + O2  (nucleus)
   Genes: V3C99_012721

7. superoxide:superoxide oxidoreductase, EC 1.15.1.1
   2 H+ + 2 O2- → H2O2 + O2  (peroxisome)
   Genes: V3C99_012721

8. Catalase
   2 H2O2 → 2 H2O + O2  (endoplasmic reticulum)

Subsystem: ROS detoxification